Phospholipid metabolism in Pseudoalteromonas caenipelagi

Class: Lipid metabolism. Proteins placed by automatic annotation (unreviewed entries).

Member: acyl phosphate:glycerol-3-phosphate acyltransferase (EC 2.3.1.275). Genes: plsY (HG263_17855, A0A849VHU3)
  an acyl phosphate + sn-glycerol 3-phosphate = a 1-acyl-sn-glycero-3-phosphate + phosphate [RHEA:34075]
Member: phosphate acyltransferase (EC 2.3.1.274). Genes: plsX (HG263_02710, A0A849V967)
  a fatty acyl-[ACP] + phosphate = an acyl phosphate + holo-[ACP] [RHEA:42292]
